FMN biosynthesis in Novosphingobium aromaticivorans DSM 12444

Class: Cofactor biosynthesis. Proteins placed by automatic annotation (unreviewed entries).

Sub-pathway: FMN from riboflavin (ATP route)
Step 1 of 1: riboflavin kinase (EC 2.7.1.26); FAD synthase (EC 2.7.7.2). Genes: Saro_3260 (Q2G378)
  riboflavin + ATP = FMN + ADP + H(+) [RHEA:14357]
  FMN + ATP + H(+) = FAD + diphosphate [RHEA:17237]
